Tetrahydrofolate biosynthesis in Helicobacter canis NCTC 12740

Class: Cofactor biosynthesis. Proteins placed by automatic annotation (unreviewed entries).

Other members. Genes: HMPREF2087_01130 (V8CI88), HMPREF2087_00444 (V8CLB7)
